MapMan bin: Amino acid metabolism > degradation > aromatic amino acid
Species: Zea mays
Database: MapMan bin assignment (PLAZA 5.0)
Identifier: 4.2.8
Parent bin: Amino acid metabolism > degradation
Child terms with annotated genes: Amino acid metabolism > degradation > aromatic amino acid > aromatic-amino-acid aminotransferase (2); Amino acid metabolism > degradation > aromatic amino acid > aromatic amino acid decarboxylase (8); Amino acid metabolism > degradation > aromatic amino acid > tyrosine (11)

Amino acid metabolism > degradation > aromatic amino acid > aromatic-amino-acid aminotransferase (2):
LOC100193293, LOC100285201

Amino acid metabolism > degradation > aromatic amino acid > aromatic amino acid decarboxylase (8):
- LOC100274380 (Tyrosine decarboxylase 1)
- LOC100279950 (Tyrosine decarboxylase 1)
- LOC100281591 (tyrosine/DOPA decarboxylase 1)
- LOC100285936 (uncharacterized LOC100285936)
- LOC100383025 (Tyrosine decarboxylase 1)
- LOC103631817 (tyrosine decarboxylase)
- LOC103655034 (tryptophan decarboxylase 1)
- LOC103655219 (tryptophan decarboxylase 1)

Amino acid metabolism > degradation > aromatic amino acid > tyrosine (11):
- LOC100192757 (uncharacterized LOC100192757)
- LOC100192910 (fumarylacetoacetase)
- LOC100192485 (Fumarylacetoacetase)
- LOC541833 (GST 18)
- LOC100279205 (uncharacterized LOC100279205)
- LOC542543 (glutathione transferase17)
- LOC100283891 (Glutathione S-transferase)
- LOC100191283 (uncharacterized LOC100191283)
- LOC100193424 (nicotianamine aminotransferase 1)
- LOC100279999 (uncharacterized LOC100279999)
- LOC100191816 (S-alkyl-thiohydroximate lyase SUR1)
